Lipopolysaccharide biosynthesis in Aureicoccus marinus

Class: Bacterial outer membrane biogenesis. Proteins placed by automatic annotation (unreviewed entries).

Member: 3-deoxy-8-phosphooctulonate synthase (EC 2.5.1.55). Genes: BST99_00945 (A0A2S7T4I8)
  D-arabinose 5-phosphate + phosphoenolpyruvate + H2O = 3-deoxy-alpha-D-manno-2-octulosonate-8-phosphate + phosphate [RHEA:14053]
